Hypericibacter-adhaerens (paromita98/RECONSTRUCTION-OF-GENOME-SCALE-METABOLIC-MODEL): D-galactarate degradation I
Organism: Hypericibacter adhaerens
6 reactions and 2 genes.

reaction | equation | compartment | EC | gene rule | PMID
rxn03887_c0: galactarate hydro-lyase (5-dehydro-4-deoxy-D-glucarate-forming) | D-Mucic acid -> H2O + 5-Dehydro-4-deoxy-D-glucarate | cytosol | 4.2.1.42 | NZ_CP042582_1_564307_562844 | -
rxn01990_c0: 5-Dehydro-4-deoxy-D-glucarate tartronate-semialdehyde-lyase | 5-Dehydro-4-deoxy-D-glucarate <-> Pyruvate + Tartronate semialdehyde | cytosol | 4.1.2.20 | - | -
rxn02346_c0: rxn02346 | Pyruvate + Tartronate semialdehyde <-> 2-Dehydro-3-deoxy-D-glucarate | cytosol | 4.1.2.20 | - | -
rxn01280_c0: (R)-Glycerate:NAD+ oxidoreductase | H+ + Tartronate semialdehyde + NADH -> NAD + Glycerate | cytosol | 1.1.1.60 | - | -
rxn08647_c0: ATP:(R)-glycerate 2-phosphotransferase | ATP + Glycerate -> H+ + ADP + 2-Phospho-D-glycerate | cytosol | 2.7.1.165 | NZ_CP042582_1_4464537_4465775 | -
rxn01281_c0: (R)-Glycerate:NADP+ oxidoreductase | H+ + Tartronate semialdehyde + NADPH -> NADP + Glycerate | cytosol | 1.1.1.60 | - | -

Genes: NZ_CP042582_1_564307_562844, NZ_CP042582_1_4464537_4465775